CMP-N-acetylneuraminate biosynthesis II (bacteria) in Hypericibacter adhaerens
Subsystem of Hypericibacter-adhaerens (paromita98/RECONSTRUCTION-OF-GENOME-SCALE-METABOLIC-MODEL), a genome-scale metabolic model of Hypericibacter adhaerens. It holds 4 reactions and 1 gene.

1. phosphoenolpyruvate:N-acetyl-D-mannosamine C-(1-carboxyvinyl)transferase (phosphate-hydrolysing, 2-carboxy-2-oxoethyl-forming) (rxn01316_c0), EC 2.5.1.56, 4.1.3.19
   H2O + Phosphoenolpyruvate + N-Acetyl-D-mannosamine -> Phosphate + Neu5Ac  (cytosol)
   Genes: NZ_CP042582_1_489164_490813
   KEGG R01804; MetaNetX MNXR95297

2. phosphoenolpyruvate:N-acetyl-D-mannosamine-6-phosphate C-(1-carboxyvinyl)transferase (phosphate-hydrolysing, 2-carboxy-2-oxoethyl-forming) (rxn03064_c0), EC 2.5.1.56, 4.1.3.19
   H2O + H+ + Phosphoenolpyruvate + N-Acetylmannosamine 6-phosphate -> Phosphate + N-Acetylneuraminate 9-phosphate  (cytosol)
   Genes: NZ_CP042582_1_489164_490813
   KEGG R04435; MetaNetX MNXR108888

3. phosphoenolpyruvate:N-acetyl-D-mannosamine C-(1-carboxyvinyl)transferase (phosphate-hydrolysing, 2-carboxy-2-oxoethyl-forming) (rxn15254_c0), EC 2.5.1.56, 4.1.3.19
   H2O + Phosphoenolpyruvate + N-Acetyl-D-mannosamine -> Phosphate + 5-acetamido-3,5-dideoxy-D-glycero-alpha-D-galacto-non-2-ulopyranosonate  (cytosol)
   Genes: NZ_CP042582_1_489164_490813

4. phosphoenolpyruvate:N-acetyl-D-mannosamine C-(1-carboxyvinyl)transferase (phosphate-hydrolysing, 2-carboxy-2-oxoethyl-forming) (rxn15255_c0), EC 2.5.1.56, 4.1.3.19
   H2O + Phosphoenolpyruvate + N-Acetyl-D-mannosamine -> Phosphate + 5-acetamido-3,5-dideoxy-D-glycero-beta-D-galacto-non-2-ulopyranosonate  (cytosol)
   Genes: NZ_CP042582_1_489164_490813